# Valine, leucine and isoleucine biosynthesis - Mauremys reevesii (Reeves's turtle)
KEGG pathway mrv00290
Organism: Mauremys reevesii (Reeves's turtle) (Eukaryotes > Animals > Reptiles > Testudines)
Genes are placed on KEGG's reference pathway by orthology. The organism may not use every step.
Class: Metabolism > Amino acid metabolism

Reactions
- 3-Methyl-2-oxobutanoic acid => L-Valine. L-Valine + 2-Oxoglutarate <=> 3-Methyl-2-oxobutanoic acid + L-Glutamate (R01214, EC 2.6.1.42). Catalysed by branched-chain amino acid aminotransferase: BCAT2 (120388292), BCAT1 (120407883).
- (S)-3-Methyl-2-oxopentanoic acid => L-Isoleucine. L-Isoleucine + 2-Oxoglutarate <=> (S)-3-Methyl-2-oxopentanoic acid + L-Glutamate (R02199, EC 2.6.1.42). Catalysed by branched-chain amino acid aminotransferase: BCAT2, BCAT1.
- L-Threonine => 2-Oxobutanoate. L-Threonine <=> 2-Oxobutanoate + Ammonia (R00996, EC 4.3.1.19). Catalysed by threonine dehydratase: LOC120368875 (120368875); L-serine/L-threonine ammonia-lyase: SDSL (120385896), 120385934.
- L-Leucine <=> 4-Methyl-2-oxopentanoate. L-Leucine + 2-Oxoglutarate <=> 4-Methyl-2-oxopentanoate + L-Glutamate (R01090, EC 2.6.1.42). Catalysed by branched-chain amino acid aminotransferase: BCAT2, BCAT1.

Compounds on the reference map, across all species
Pyruvate; Acetyl-CoA; 2-Oxobutanoate; L-Leucine; 3-Methyl-2-oxobutanoic acid; L-Valine; L-Threonine; 4-Methyl-2-oxopentanoate; L-Isoleucine; (S)-3-Methyl-2-oxopentanoic acid; 2-Methylmaleate; alpha-Isopropylmalate; (R)-2-Methylmalate; 2-Isopropylmaleate; 3-Hydroxy-3-methyl-2-oxobutanoic acid; (2S)-2-Isopropyl-3-oxosuccinate; (R)-2,3-Dihydroxy-3-methylbutanoate; (2R,3S)-3-Isopropylmalate; (S)-2-Aceto-2-hydroxybutanoate; (R)-2,3-Dihydroxy-3-methylpentanoate; (S)-2-Acetolactate; D-erythro-3-Methylmalate; (R)-3-Hydroxy-3-methyl-2-oxopentanoate

Related pathways
- Glycine, serine and threonine metabolism; Valine, leucine and isoleucine degradation; Pyruvate metabolism
